Organism: Solanum lycopersicum
Source: MapMan bin assignment (MapMan store resource 539)

Genes assigned to this bin (3):
- Solyc12g009040
- LOC101264646 (long chain acyl-CoA synthetase 8-like)
- LOC101244443 (long chain acyl-CoA synthetase 9, chloroplastic)

MapMan bin: Lipid metabolism > lipid trafficking > endoplasmic reticulum-plastid lipid transfer > long-chain acyl-CoA synthetase (LACS9)
Identifier: 5.7.3.5
Parent bin: Lipid metabolism > lipid trafficking > endoplasmic reticulum-plastid lipid transfer
